DTTP biosynthesis in Acuticoccus sediminis

Class: Pyrimidine metabolism. Proteins placed by automatic annotation (unreviewed entries).

Member: thymidylate synthase (EC 2.1.1.45). Genes: thyA (DLJ53_17665, A0A8B2NN16)
  dUMP + (6R)-5,10-methylene-5,6,7,8-tetrahydrofolate = 7,8-dihydrofolate + dTMP [RHEA:12104]
